Organism: Achromobacter spanius. Proteins placed by automatic annotation (unreviewed entries).

Other members. Genes: CLM73_07210 (A0A2S0I4J3), CLM73_07185 (A0A2S0I4P0), CLM73_07205 (A0A2S0IFT1)

Pathway: alginate biosynthesis (glycan biosynthesis) in Achromobacter spanius.
